Carotenoid biosynthesis - Methylomarinum roseum
KEGG pathway mech00906
Organism: Methylomarinum roseum (Prokaryotes > Bacteria > other Gammaproteobacteria > Methylomarinum)
The steps and any description are KEGG's general ones. This genome's genes are matched to them by orthology.
Class: Metabolism > Metabolism of terpenoids and polyketides

Reactions
15-cis-Phytoene => all-trans-Phytofluene. 15-cis-Phytoene + Acceptor <=> all-trans-Phytofluene + Reduced acceptor (R09692, EC 1.3.99.28, 1.3.99.29, 1.3.99.31). Catalysed by phytoene desaturase: crtI (Q9L42_018660).
all-trans-Phytofluene => all-trans-zeta-Carotene. all-trans-Phytofluene + Acceptor <=> all-trans-zeta-Carotene + Reduced acceptor (R04787, EC 1.3.99.28, 1.3.99.29, 1.3.99.31). Catalysed by phytoene desaturase: crtI.
all-trans-zeta-Carotene => all-trans-Neurosporene. all-trans-zeta-Carotene + Reduced acceptor + Oxygen <=> all-trans-Neurosporene + 2 H2O + Acceptor (R04798, EC 1.3.99.26, 1.3.99.28, 1.3.99.31). Catalysed by phytoene desaturase: crtI.
all-trans-Neurosporene => Lycopene. all-trans-Neurosporene + Reduced acceptor + Oxygen <=> Lycopene + Acceptor + 2 H2O (R04800, EC 1.3.99.26, 1.3.99.31). Catalysed by phytoene desaturase: crtI.
trans,trans-Farnesyl diphosphate => Presqualene diphosphate. 2 trans,trans-Farnesyl diphosphate <=> Diphosphate + Presqualene diphosphate (R00702, EC 2.5.1.96). Catalysed by 4,4'-diapophytoene synthase: Q9L42_016185.
Presqualene diphosphate => 4,4'-Diapophytoene. Presqualene diphosphate <=> 4,4'-Diapophytoene + Diphosphate (R09793, EC 2.5.1.96). Catalysed by 4,4'-diapophytoene synthase: Q9L42_016185.
4,4'-Diaponeurosporen-4-al => 4,4'-Diaponeurosporenic acid. 4,4'-Diaponeurosporen-4-al + Reduced acceptor + Oxygen <=> 4,4'-Diaponeurosporenic acid + Acceptor + H2O (R09728, EC 1.2.99.-). Catalysed by diapolycopene oxygenase: crtI (Q9L42_018650).
4,4'-Diaponeurosporene => 4,4'-Diaponeurosporenic acid. 4,4'-Diaponeurosporene + 3 Reduced acceptor + 3 Oxygen <=> 4,4'-Diaponeurosporenic acid + 3 Acceptor + 4 H2O (R07654). Catalysed by diapolycopene oxygenase: crtI.
4,4'-Diapolycopene => 4,4'-Diapolycopenedial. 4,4'-Diapolycopene + 4 Reduced acceptor + 4 Oxygen <=> 4,4'-Diapolycopenedial + 4 Acceptor + 6 H2O (R09671, EC 1.14.99.44). Catalysed by diapolycopene oxygenase: crtI.
4,4'-Diapolycopenedial => 4,4'-Diapolycopene-4,4'-dioate. 4,4'-Diapolycopenedial + 2 H2O + 2 Acceptor <=> 4,4'-Diapolycopene-4,4'-dioate + 2 Reduced acceptor (R11914, EC 1.2.99.10). Catalysed by 4,4'-diapolycopenoate synthase: Q9L42_018655.
